Organism: Novacetimonas cocois. Proteins placed by automatic annotation (unreviewed entries).

Member: aldose 1-epimerase (EC 5.1.3.3). Genes: NJLHNGOC_09135 (A0A365YUY9)
  alpha-D-glucose = beta-D-glucose [RHEA:10264]

Pathway: hexose metabolism (carbohydrate metabolism) in Novacetimonas cocois.
